Protoporphyrin-IX biosynthesis in Methanospirillum lacunae

Class: Porphyrin-containing compound metabolism. Proteins placed by automatic annotation (unreviewed entries).

Sub-pathway: 5-aminolevulinate from L-glutamyl-tRNA(Glu)
Step 1 of 2: glutamyl-tRNA reductase (EC 1.2.1.70). Genes: hemA (DK846_15475, A0A2V2MRY2)
  (S)-4-amino-5-oxopentanoate + tRNA(Glu) + NADP(+) = L-glutamyl-tRNA(Glu) + NADPH + H(+) [RHEA:12344]
Step 2 of 2: glutamate-1-semialdehyde 2,1-aminomutase (EC 5.4.3.8). Genes: hemL (DK846_15485, A0A2V2N3V4)
  (S)-4-amino-5-oxopentanoate = 5-aminolevulinate [RHEA:14265]

Sub-pathway: coproporphyrinogen-III from 5-aminolevulinate
Step 1 of 4: porphobilinogen synthase (EC 4.2.1.24). Genes: DK846_15480 (A0A2V2MV21)
  2 5-aminolevulinate = porphobilinogen + 2 H2O + H(+) [RHEA:24064]
